Glyoxylate and dicarboxylate metabolism - Nitrososphaera viennensis
KEGG pathway nvn00630
Organism: Nitrososphaera viennensis (Prokaryotes > Archaea > Nitrososphaerota > Nitrososphaera)
Genes are placed on KEGG's reference pathway by orthology. The organism may not use every step.
Class: Metabolism > Carbohydrate metabolism

## Glyoxylate cycle (module M00012, partly present)
(1) Acetyl-CoA + Oxaloacetate <=> Citrate. Citrate + CoA <=> Acetyl-CoA + H2O + Oxaloacetate (R00351, EC 2.3.3.5). Catalysed by 2-methylcitrate synthase: gltA (NVIE_015040).
(2) Citrate <=> cis-Aconitate. Citrate <=> cis-Aconitate + H2O (R01325, EC 4.2.1.3). Catalysed by aconitate hydratase A / 2-methylisocitrate dehydratase: aco (NVIE_029450).
(3) cis-Aconitate <=> Isocitrate. Isocitrate <=> cis-Aconitate + H2O (R01900, EC 4.2.1.3). Catalysed by aconitate hydratase A / 2-methylisocitrate dehydratase: aco.
(4) Isocitrate => Glyoxylate. Reaction R00479. No gene is listed for this step.
(5) Acetyl-CoA + Glyoxylate => (S)-Malate. Reaction R00472 or R00473 then R10612. No gene is listed for this step.
(6) (S)-Malate <=> Oxaloacetate. (S)-Malate + NAD+ <=> Oxaloacetate + NADH + H+ (R00342, EC 1.1.1.37). Catalysed by malate dehydrogenase: mdh (NVIE_013940).

## Propanoyl-CoA metabolism, propanoyl-CoA => succinyl-CoA (module M00741, partly present)
(1) Propanoyl-CoA => (S)-Methylmalonyl-CoA. Reaction R01859. No gene is listed for this step.
(2) (S)-Methylmalonyl-CoA => (R)-Methylmalonyl-CoA. (R)-Methylmalonyl-CoA <=> (S)-Methylmalonyl-CoA (R02765, EC 5.1.99.1). Catalysed by methylmalonyl-CoA/ethylmalonyl-CoA epimerase: NVIE_028610.
(3) (R)-Methylmalonyl-CoA <=> Succinyl-CoA (R00833, EC 5.4.99.2). Catalysed by methylmalonyl-CoA mutase, N-terminal domain: mut (NVIE_028620); methylmalonyl-CoA mutase, C-terminal domain: NVIE_028640.

## Further reactions
* Acetyl-CoA => Acetoacetyl-CoA. 2 Acetyl-CoA <=> CoA + Acetoacetyl-CoA (R00238, EC 2.3.1.9). Catalysed by acetyl-CoA C-acetyltransferase: NVIE_004940, NVIE_020330.
* (2S)-Ethylmalonyl-CoA <=> (2R)-Ethylmalonyl-CoA (R09979, EC 5.1.99.1). Catalysed by methylmalonyl-CoA/ethylmalonyl-CoA epimerase: NVIE_028610.
* 2-Phosphoglycolate => Glycolate. 2-Phosphoglycolate + H2O <=> Glycolate + Orthophosphate (R01334, EC 3.1.3.18). Catalysed by phosphoglycolate phosphatase: NVIE_025560.
* Glyoxylate + L-Glutamate => 2-Oxoglutarate + Glycine. Glycine + 2-Oxoglutarate <=> Glyoxylate + L-Glutamate (R00372, EC 2.6.1.-). Catalysed by glyoxylate aminotransferase: NVIE_027470.
* Glyoxylate => Glycine. L-Alanine + Glyoxylate <=> Pyruvate + Glycine (R00369, EC 2.6.1.-). Catalysed by glyoxylate aminotransferase: NVIE_027470.
* Glycine => L-Serine. 5,10-Methylenetetrahydrofolate + Glycine + H2O <=> Tetrahydrofolate + L-Serine (R00945, EC 2.1.2.1). Catalysed by glycine hydroxymethyltransferase: glyA (NVIE_021860).
* Hydroxypyruvate => D-Glycerate. D-Glycerate + NAD+ <=> Hydroxypyruvate + NADH + H+ (R01388, EC 1.1.1.26). Catalysed by glyoxylate reductase: gyaR (NVIE_007610).
* Glycolate <=> Glyoxylate. Glycolate + NAD+ <=> Glyoxylate + NADH + H+ (R00717, EC 1.1.1.26). Catalysed by glyoxylate reductase: gyaR.
* L-Glutamate => L-Glutamine. ATP + L-Glutamate + Ammonia <=> ADP + Orthophosphate + L-Glutamine (R00253, EC 6.3.1.2). Catalysed by glutamine synthetase: glnA (NVIE_012160), glnA2 (NVIE_018550).
* D-Glycerate => 2-Phospho-D-glycerate. D-Glycerate + ATP <=> 2-Phospho-D-glycerate + ADP (R08572, EC 2.7.1.165). Catalysed by glycerate 2-kinase: ttuD (NVIE_006140).
* Acetate => Acetyl-CoA. ATP + Acetate + CoA <=> AMP + Diphosphate + Acetyl-CoA (R00235, EC 6.2.1.1). Catalysed by acetyl-CoA synthetase: acsA1 (NVIE_010120), acsA2 (NVIE_018380).
* N-Formylderivatives => Formate. 10-Formyltetrahydrofolate + H2O <=> Formate + Tetrahydrofolate (R00944, EC 3.5.1.10). Catalysed by formyltetrahydrofolate deformylase: purU (NVIE_008750).
